L-isoleucine biosynthesis in Erwinia psidii

Class: Amino-acid biosynthesis. Proteins placed by automatic annotation (unreviewed entries).

Sub-pathway: 2-oxobutanoate from L-threonine
Step 1 of 1: threonine ammonia-lyase (EC 4.3.1.19). Genes: ilvA (EB241_18440, A0A3N6TNE3)
  L-threonine = 2-oxobutanoate + NH4(+) [RHEA:22108]

Sub-pathway: L-isoleucine from 2-oxobutanoate
Step 1 of 4: acetolactate synthase (EC 2.2.1.6). Genes: EB241_18420 (A0A3N6RWT5), EB241_04190 (A0A3N6SI55), ilvN (EB241_04185, A0A3N6TWI5)
  2 pyruvate + H(+) = (2S)-2-acetolactate + CO2 [RHEA:25249]
Step 2 of 4: ketol-acid reductoisomerase (NADP(+)) (EC 1.1.1.86); ketol-acid reductoisomerase [NAD(P)(+)] (EC 1.1.1.383). Genes: ilvC (EB241_18450, A0A3N6RUV1)
  (2R)-2,3-dihydroxy-3-methylbutanoate + NADP(+) = (2S)-2-acetolactate + NADPH + H(+) [RHEA:22068]
  (2R,3R)-2,3-dihydroxy-3-methylpentanoate + NADP(+) = (S)-2-ethyl-2-hydroxy-3-oxobutanoate + NADPH + H(+) [RHEA:13493]
Step 3 of 4: dihydroxy-acid dehydratase (EC 4.2.1.9). Genes: ilvD (EB241_18435, A0A3N6SDR0)
  (2R)-2,3-dihydroxy-3-methylbutanoate = 3-methyl-2-oxobutanoate + H2O [RHEA:24809]
  (2R,3R)-2,3-dihydroxy-3-methylpentanoate = (S)-3-methyl-2-oxopentanoate + H2O [RHEA:27694]
Step 4 of 4: branched-chain-amino-acid transaminase (EC 2.6.1.42). Genes: ilvE (EB241_18430, A0A3N6S6R3)
  L-valine + 2-oxoglutarate = 3-methyl-2-oxobutanoate + L-glutamate [RHEA:24813]
  L-isoleucine + 2-oxoglutarate = (S)-3-methyl-2-oxopentanoate + L-glutamate [RHEA:24801]
  L-leucine + 2-oxoglutarate = 4-methyl-2-oxopentanoate + L-glutamate [RHEA:18321]
